Pathway: Ascorbate and aldarate metabolism - Paraperibacillus esterisolvens
KEGG pathway pest00053
Organism: Paraperibacillus esterisolvens (Prokaryotes > Bacteria > Bacilli > Paraperibacillus)
Derived from the reference map by orthology, which does not show that the pathway is active here.
Only part of this genome's gene assignments is listed here.
Class: Metabolism > Carbohydrate metabolism

Reactions
  UDP-glucose => UDP-glucuronate. UDP-glucose + H2O + 2 NAD+ <=> UDP-glucuronate + 2 NADH + 2 H+ (R00286, EC 1.1.1.22). Catalysed by UDPglucose 6-dehydrogenase: tuaD (V1501_06130).
